Photosynthesis > photophosphorylation > photosystem II > photosynthetic acclimation > acclimation factor activities > acclimation factor (APE)
Brassica napus, MapMan bin assignment (PLAZA 5.0)

Identifier: 1.1.1.5.5.2
Parent bin: Photosynthesis > photophosphorylation > photosystem II > photosynthetic acclimation > acclimation factor activities

Genes assigned to this bin (4):
A07p19810, C02p54890, C04p45290, C06p18330
